Gut microbiome atlas model msp_1869: Lipopolysaccharide biosynthesis
Organism: unclassified Holdemanella (metagenomic species pangenome msp_1869)
3 reactions.
The model file names no subsystems; reactions are grouped by the subsystem or pathway that their identifiers have in BiGG, VMH, KEGG or MetaCyc, so a group may be only a fragment of its pathway.

reaction | equation | compartment | EC | gene rule | PMID
2-Dehydro-3-deoxy-D-octonate-8-phosphate | H2O + Phosphoenolpyruvate + D-Arabinose5-phosphate => Phosphate + H+ + 3-Deoxy-D-manno-octulosonate8-phosphate | cytosol | 2.5.1.55, 4.1.2.16 | - | -
sedoheptulose 7-phosphate isomerase | Sedoheptulose7-phosphate <=> D-Glycero-D-manno-heptose7-phosphate | cytosol | 5.-.-.- | - | -
(R)-3-Hydroxytetradecanoly-[acyl-carrier-protein]:UDP-N-acetyl- | UDP-N-acetylglucosamine + HMA => UDP-3-O-(beta-hydroxymyristoyl)-N-acetylglucosamine + ACP | cytosol | 2.3.1.129 | - | -